Glutamate metabolism in Photobacterium phosphoreum
Subsystem of Photobacterium_phosphoreum_S39_bc34 (TheMEMOLab/SalmonMicrobialGenomeAtlas_SMGA), a genome-scale metabolic model of Photobacterium phosphoreum. It holds 10 reactions and 18 genes.

1. glutamate racemase, EC 5.1.1.3
   D-Glutamate <-> L-glutamate  (cytosol)
   Genes: Photobacterium_phosphoreum_S39_bc34__testmultiplegenomes.RAST.CDS.1698

2. L-Alanine Transaminase, EC 2.6.1.2
   2-Oxoglutarate + L-alanine <-> L-glutamate + Pyruvate  (cytosol)
   Genes: Photobacterium_phosphoreum_S39_bc34__testmultiplegenomes.RAST.CDS.2673

3. Glutamine Synthetase, EC 6.3.1.2
   ATP + L-glutamate + Ammonium -> ADP + L-glutamine + H+ + phosphate  (cytosol)
   Genes: Photobacterium_phosphoreum_S39_bc34__testmultiplegenomes.RAST.CDS.1729

4. glutaminase, EC 1.4.1.13, 1.4.7.1, 3.5.1.2
   L-glutamine + H2O -> L-glutamate + Ammonium  (cytosol)
   Genes: (Photobacterium_phosphoreum_S39_bc34__testmultiplegenomes.RAST.CDS.2259 or Photobacterium_phosphoreum_S39_bc34__testmultiplegenomes.RAST.CDS.2382) or Photobacterium_phosphoreum_S39_bc34__testmultiplegenomes.RAST.CDS.1375 or Photobacterium_phosphoreum_S39_bc34__testmultiplegenomes.RAST.CDS.1376

5. Glutamate Decarboxylase, EC 4.1.1.15
   L-glutamate + H+ -> 4-Aminobutanoate + CO2  (cytosol)
   Genes: Photobacterium_phosphoreum_S39_bc34__testmultiplegenomes.RAST.CDS.2381 or Photobacterium_phosphoreum_S39_bc34__testmultiplegenomes.RAST.CDS.136

6. glutamate dehydrogenase (NAD), EC 1.4.1.2, 1.4.1.3, 1.4.1.4
   L-glutamate + H2O + NAD+ -> 2-Oxoglutarate + H+ + NADH + Ammonium  (cytosol)
   Genes: Photobacterium_phosphoreum_S39_bc34__testmultiplegenomes.RAST.CDS.377

7. glutamate dehydrogenase (NADP), EC 1.4.1.13, 1.4.1.3, 1.4.1.4
   L-glutamate + H2O + NADP+ <-> 2-Oxoglutarate + H+ + NADPH + Ammonium  (cytosol)
   Genes: (Photobacterium_phosphoreum_S39_bc34__testmultiplegenomes.RAST.CDS.3274 or Photobacterium_phosphoreum_S39_bc34__testmultiplegenomes.RAST.CDS.1426 or Photobacterium_phosphoreum_S39_bc34__testmultiplegenomes.RAST.CDS.3747 or Photobacterium_phosphoreum_S39_bc34__testmultiplegenomes.RAST.CDS.1424 or Photobacterium_phosphoreum_S39_bc34__testmultiplegenomes.RAST.CDS.4163) or (Photobacterium_phosphoreum_S39_bc34__testmultiplegenomes.RAST.CDS.1427 or Photobacterium_phosphoreum_S39_bc34__testmultiplegenomes.RAST.CDS.1425)

8. L-Glutamate:NADP+ oxidoreductase (transaminating)
   2 L-glutamate + NADP+ <-> 2-Oxoglutarate + L-glutamine + H+ + NADPH  (cytosol)
   Genes: (Photobacterium_phosphoreum_S39_bc34__testmultiplegenomes.RAST.CDS.1427 or Photobacterium_phosphoreum_S39_bc34__testmultiplegenomes.RAST.CDS.1425) and (Photobacterium_phosphoreum_S39_bc34__testmultiplegenomes.RAST.CDS.1426 or Photobacterium_phosphoreum_S39_bc34__testmultiplegenomes.RAST.CDS.3747 or Photobacterium_phosphoreum_S39_bc34__testmultiplegenomes.RAST.CDS.1424 or Photobacterium_phosphoreum_S39_bc34__testmultiplegenomes.RAST.CDS.3274 or Photobacterium_phosphoreum_S39_bc34__testmultiplegenomes.RAST.CDS.4163)

9. (S)-1-pyrroline-5-carboxylate:NADP+ oxidoreductase
   1-Pyrroline-5-carboxylate + 2 H2O + NADP+ <-> L-glutamate + H+ + NADPH  (cytosol)
   Genes: Photobacterium_phosphoreum_S39_bc34__testmultiplegenomes.RAST.CDS.4243

10. 1-pyrroline-5-carboxylate dehydrogenase, EC 1.2.1.88, 1.5.1.12
   L-Glutamate 5-semialdehyde + H2O + NAD+ -> L-glutamate + 2 H+ + NADH  (cytosol)
   Genes: Photobacterium_phosphoreum_S39_bc34__testmultiplegenomes.RAST.CDS.4243

Genes: Photobacterium_phosphoreum_S39_bc34__testmultiplegenomes.RAST.CDS.2673, Photobacterium_phosphoreum_S39_bc34__testmultiplegenomes.RAST.CDS.1729, Photobacterium_phosphoreum_S39_bc34__testmultiplegenomes.RAST.CDS.2381, Photobacterium_phosphoreum_S39_bc34__testmultiplegenomes.RAST.CDS.136, Photobacterium_phosphoreum_S39_bc34__testmultiplegenomes.RAST.CDS.377, Photobacterium_phosphoreum_S39_bc34__testmultiplegenomes.RAST.CDS.3274, Photobacterium_phosphoreum_S39_bc34__testmultiplegenomes.RAST.CDS.1426, Photobacterium_phosphoreum_S39_bc34__testmultiplegenomes.RAST.CDS.3747, Photobacterium_phosphoreum_S39_bc34__testmultiplegenomes.RAST.CDS.1424, Photobacterium_phosphoreum_S39_bc34__testmultiplegenomes.RAST.CDS.4163, Photobacterium_phosphoreum_S39_bc34__testmultiplegenomes.RAST.CDS.1427, Photobacterium_phosphoreum_S39_bc34__testmultiplegenomes.RAST.CDS.1425, Photobacterium_phosphoreum_S39_bc34__testmultiplegenomes.RAST.CDS.2259, Photobacterium_phosphoreum_S39_bc34__testmultiplegenomes.RAST.CDS.2382, Photobacterium_phosphoreum_S39_bc34__testmultiplegenomes.RAST.CDS.1375, Photobacterium_phosphoreum_S39_bc34__testmultiplegenomes.RAST.CDS.1376, Photobacterium_phosphoreum_S39_bc34__testmultiplegenomes.RAST.CDS.1698, Photobacterium_phosphoreum_S39_bc34__testmultiplegenomes.RAST.CDS.4243